Protein lipoylation via endogenous pathway in Legionella drancourtii LLAP12

Class: Protein modification. Proteins placed by automatic annotation (unreviewed entries).

Sub-pathway: protein N(6)-(lipoyl)lysine from octanoyl-[acyl-carrier-protein]
Step 1 of 2: lipoyl(octanoyl) transferase (EC 2.3.1.181). Genes: lipB (LDG_9085, G9EUT5)
  octanoyl-[ACP] + L-lysyl-[protein] = N(6)-octanoyl-L-lysyl-[protein] + holo-[ACP] + H(+) [RHEA:17665]
Step 2 of 2: lipoyl synthase (EC 2.8.1.8). Genes: lipA (LDG_5252, G9EJ94)
  [[Fe-S] cluster scaffold protein carrying a second [4Fe-4S](2+) cluster] + N(6)-octanoyl-L-lysyl-[protein] + 2 oxidized [2Fe-2S]-[ferredoxin] + 2 S-adenosyl-L-methionine + 4 H(+) = [[Fe-S] cluster scaffold protein] + N(6)-[(R)-dihydrolipoyl]-L-lysyl-[protein] + 4 Fe(3+) + 2 hydrogen sulfide + 2 5'-deoxyadenosine + 2 L-methionine + 2 reduced [2Fe-2S]-[ferredoxin] [RHEA:16585]
